Phenylalanine metabolism - Algoriphagus halophytocola
KEGG pathway ahao00360
Organism: Algoriphagus halophytocola (Prokaryotes > Bacteria > Bacteroidota > Algoriphagus)
Derived from the reference map by orthology, which does not show that the pathway is active here.
Only part of this genome's gene assignments is listed here.
Class: Metabolism > Amino acid metabolism

[Reactions]
* Phenylacetyl-CoA => 2-(1,2-Epoxy-1,2-dihydrophenyl)acetyl-CoA. Phenylacetyl-CoA + Oxygen + NADPH + H+ <=> 2-(1,2-Epoxy-1,2-dihydrophenyl)acetyl-CoA + H2O + NADP+ (R09838, EC 1.14.13.149). Catalysed by ring-1,2-phenylacetyl-CoA epoxidase subunit PaaE: OM944_07490.
* Phenylpyruvate => 2-Hydroxyphenylacetate. Phenylpyruvate + Oxygen <=> 2-Hydroxyphenylacetate + CO2 (R01372, EC 1.13.11.27). Catalysed by 4-hydroxyphenylpyruvate dioxygenase: hppD (OM944_02765).
* L-Phenylalanine => 2-Phenylacetamide. L-Phenylalanine + Oxygen <=> 2-Phenylacetamide + CO2 (R00698, EC 1.11.1.21). Catalysed by catalase-peroxidase: katG (OM944_18325).
